Telomere Extension By Telomerase

Organism: Xenopus tropicalis
Source: Reactome R-XTR-171319; GO: telomere maintenance via telomerase (GO:0007004)

Inferred computationally, by protein orthology, from the curated human pathway; names of forms and residue numbers follow that pathway's proteins.

Part of: Extension of Telomeres

References, PMID: 14685173, 15189140

Steps, following the curated links (steps without a link are placed after those that make their inputs):

1. Alignment Of The RNA Template On The Telomeric Chromosome End
Inputs: Telomerase RNP:G-strand telomeric chromosome end
Outputs: Telomerase RNP Bound and base-paired to the Telomeric Chromosome End
Takes place in: nucleoplasm
Where:
  Telomerase RNP:G-strand telomeric chromosome end = complex of Ghost homologue of RTEL1, Telomerase RNP, Telomeric G-strand chromosome end:Shelterin
  Telomerase RNP = complex of 2 NOP10, TERT, Ghost homologue of WRAP53, 2 NHP2, Ghost homologue of Telomerase RNA Component (TERC), 2 GAR1, 2 DKC1
  Telomeric G-strand chromosome end:Shelterin = complex of polynucleotide, Shelterin complex
  Shelterin complex = complex of POT1, TERF2 homodimer, TERF1 homodimer, 2 terf2ip, ACD, TINF2
  TERF2 homodimer = complex of 2 Ghost homologue of TERF2
  TERF1 homodimer = complex of 2 TERF1
  Telomerase RNP Bound and base-paired to the Telomeric Chromosome End = complex of polynucleotide, Ghost homologue of RTEL1, Shelterin complex, Telomerase RNP
References, PMID: 1896088, 1896089, 16120835, 8413255, 15189140
Followed by: step 2

2. Elongation Of The Telomeric Chromosome End
Inputs: dGTP + Telomerase RNP Bound and base-paired to the Telomeric Chromosome End + dATP + dCTP + TTP
Outputs: Telomerase RNP:Telomeric Chromosome End with an Additional single Stranded Telomere repeat
Takes place in: nucleoplasm
Catalysed by: Telomerase RNP Bound and base-paired to the Telomeric Chromosome End, telomerase activity (active unit: Telomerase RNP) (EC 2.7.7.49)
Where:
  TTP = dTTP(4-)
  Telomerase RNP:Telomeric Chromosome End with an Additional single Stranded Telomere repeat = complex of polynucleotide, Ghost homologue of RTEL1, Shelterin complex, Telomerase RNP
References, PMID: 14630939, 9548747, 15776019, 10825187, 8330740, 9049315, 15189140
Followed by: step 3

3. Translocation Of Telomerase RNP And Alignment Of RNA Template (TERC) To Extended Single Stranded Telomeric Chromosome-End
Inputs: Telomerase RNP:Telomeric Chromosome End with an Additional single Stranded Telomere repeat
Outputs: Telomerase RNP:Telomeric Chromosome End with an Additional single Stranded Telomere repeat
Takes place in: nucleoplasm
References, PMID: 15189140
Followed by: step 4

4. Elongation of Extended Telomeric Chromosome End
Inputs: dGTP + dATP + dCTP + TTP + Telomerase RNP:Telomeric Chromosome End with an Additional single Stranded Telomere repeat
Outputs: Telomerase Holoenzyme:Telomeric RNP End with Two Additional Single Stranded Telomere Repeats
Takes place in: nucleoplasm
Catalysed by: Telomerase RNP:Telomeric Chromosome End with an Additional single Stranded Telomere repeat, telomerase activity (active unit: Telomerase RNP) (EC 2.7.7.49)
Where:
  Telomerase Holoenzyme:Telomeric RNP End with Two Additional Single Stranded Telomere Repeats = complex of polynucleotide, Ghost homologue of RTEL1, Shelterin complex, Telomerase RNP
References, PMID: 14630939, 15776019, 9548747, 10825187, 8330740, 9049315, 15189140

5. CDK2:CCNA phosphorylates TERF2
Inputs: ATP + Telomeric G-strand chromosome end:Shelterin
Outputs: ADP + Telomeric G-strand chromosome end:Shelterin (p-S365-TERF2)
Takes place in: nucleoplasm
Catalysed by: CCNA:p-T160-CDK2, cyclin-dependent protein serine/threonine kinase activity (EC 2.7.11.22)
Where:
  Telomeric G-strand chromosome end:Shelterin (p-S365-TERF2) = complex of polynucleotide, Shelterin complex (p-S365-TERF2)
  Shelterin complex (p-S365-TERF2) = complex of POT1, TERF1 homodimer, 2 terf2ip, ACD, TINF2, p-S365-TERF2 homodimer
  p-S365-TERF2 homodimer = complex of 2 Ghost homologue of p-S365-TERF2
  CCNA:p-T160-CDK2 = complex of p-T160-CDK2 (cdk2), CCNA
  p-T160-CDK2 (cdk2): with O-phospho-L-threonine at 160
  CCNA = any of CCNA1, CCNA2
References, PMID: 31723267
Followed by: step 6

6. PP6-PPP6R3 dephosphorylates TERF2
Inputs: H2O + Telomeric G-strand chromosome end:Shelterin (p-S365-TERF2)
Outputs: Pi + Telomeric G-strand chromosome end:Shelterin
Takes place in: nucleoplasm
Catalysed by: PP6-PPP6R3, protein serine/threonine phosphatase activity (EC 3.1.3.16)
Where:
  PP6-PPP6R3 = complex of ANKRD28, PPP6C, PPP6R3
References, PMID: 31723267
Followed by: step 5

7. DKC1 binds SHQ1
Inputs: SHQ1 + DKC1
Outputs: DKC1:SHQ1
Takes place in: nucleoplasm
Where:
  DKC1:SHQ1 = complex of SHQ1, DKC1
References, PMID: 29178645, 19383767, 19734544

Participating genes (17): acd, ankrd28, ccna1, ccna2, cdk2, dkc1, gar1, nhp2, nop10, pot1, ppp6c, ppp6r3, shq1, terf1, terf2ip, tert, tinf2